Organism: Cryptosporidium muris RN66. Proteins placed by automatic annotation (unreviewed entries).

Member: 2-(3-amino-3-carboxypropyl)histidine synthase (EC 2.5.1.108). Genes: CMU_007640 (B6ADI3)
  L-histidyl-[translation elongation factor 2] + S-adenosyl-L-methionine = 2-[(3S)-amino-3-carboxypropyl]-L-histidyl-[translation elongation factor 2] + S-methyl-5'-thioadenosine + H(+) [RHEA:36783]
Member: diphthine methyl ester synthase (EC 2.1.1.314). Genes: CMU_008780 (B6ADU6)
  2-[(3S)-amino-3-carboxypropyl]-L-histidyl-[translation elongation factor 2] + 4 S-adenosyl-L-methionine = diphthine methyl ester-[translation elongation factor 2] + 4 S-adenosyl-L-homocysteine + 3 H(+) [RHEA:42652]
Other members. Genes: CMU_000250 (B6AG14)

Pathway: peptidyl-diphthamide biosynthesis (protein modification) in Cryptosporidium muris RN66.
